# Arginine biosynthesis - Qipengyuania citrea
KEGG pathway qci00220
Organism: Qipengyuania citrea (Prokaryotes > Bacteria > Alphaproteobacteria > Qipengyuania)
Derived from the reference map by orthology, which does not show that the pathway is active here.
Class: Metabolism > Amino acid metabolism

[Ornithine biosynthesis, glutamate => ornithine (module M00028, complete in this genome)]
(1) L-Glutamate => N-Acetyl-L-glutamate. Acetyl-CoA + L-Glutamate <=> CoA + N-Acetyl-L-glutamate (R00259, EC 2.3.1.1). Catalysed by glutamate N-acetyltransferase / amino-acid N-acetyltransferase: argJ (NCF85_04710).
(2) N-Acetyl-L-glutamate => N-Acetyl-L-glutamate 5-phosphate. ATP + N-Acetyl-L-glutamate <=> ADP + N-Acetyl-L-glutamate 5-phosphate (R02649, EC 2.7.2.8). Catalysed by acetylglutamate kinase: argB (NCF85_16060).
(3) N-Acetyl-L-glutamate 5-phosphate => N-Acetyl-L-glutamate 5-semialdehyde. N-Acetyl-L-glutamate 5-semialdehyde + Orthophosphate + NADP+ <=> N-Acetyl-L-glutamate 5-phosphate + NADPH + H+ (R03443, EC 1.2.1.38). Catalysed by N-acetyl-gamma-glutamyl-phosphate reductase: argC (NCF85_02290).
(4) N-Acetyl-L-glutamate 5-semialdehyde => N-Acetylornithine. N-Acetylornithine + 2-Oxoglutarate <=> N-Acetyl-L-glutamate 5-semialdehyde + L-Glutamate (R02283, EC 2.6.1.11). Catalysed by acetylornithine/N-succinyldiaminopimelate aminotransferase: NCF85_14020.
(5) N-Acetylornithine <=> L-Ornithine. N-Acetylornithine + L-Glutamate <=> L-Ornithine + N-Acetyl-L-glutamate (R02282, EC 2.3.1.35). Catalysed by glutamate N-acetyltransferase / amino-acid N-acetyltransferase: argJ.

[Arginine biosynthesis, ornithine => arginine (module M00844, complete in this genome)]
(1) Carbamoyl phosphate + L-Ornithine => L-Citrulline. Carbamoyl phosphate + L-Ornithine <=> Orthophosphate + L-Citrulline (R01398, EC 2.1.3.3). Catalysed by ornithine carbamoyltransferase: argF (NCF85_14015).
(2) L-Citrulline + L-Aspartate => N-(L-Arginino)succinate. ATP + L-Citrulline + L-Aspartate <=> AMP + Diphosphate + N-(L-Arginino)succinate (R01954, EC 6.3.4.5). Catalysed by argininosuccinate synthase: NCF85_04295.
(3) N-(L-Arginino)succinate => L-Arginine + Fumarate. N-(L-Arginino)succinate <=> Fumarate + L-Arginine (R01086, EC 4.3.2.1). Catalysed by argininosuccinate lyase: argH (NCF85_02550).

[Ornithine-ammonia cycle (module M00978, partly present)]
(1) Ammonia => L-Glutamine. ATP + L-Glutamate + Ammonia <=> ADP + Orthophosphate + L-Glutamine (R00253, EC 6.3.1.2). Catalysed by glutamine synthetase: glnA (NCF85_02280).
(2) L-Glutamine => Carbamoyl phosphate. 2 ATP + L-Glutamine + HCO3- + H2O <=> 2 ADP + Orthophosphate + L-Glutamate + Carbamoyl phosphate (R00575, EC 6.3.5.5). Catalysed by carbamoyl-phosphate synthase large subunit: carB (NCF85_05385), NCF85_07675; carbamoyl-phosphate synthase small subunit: carA (NCF85_05380).
(3) Carbamoyl phosphate => L-Citrulline. Reaction R01398 (argF), as in step 1 of module M00844.
(4) L-Citrulline => N-(L-Arginino)succinate. Reaction R01954 (NCF85_04295), as in step 2 of module M00844.
(5) N-(L-Arginino)succinate => L-Arginine. Reaction R01086 (argH), as in step 3 of module M00844.
(6) L-Arginine => CO2 + Ammonia. Reaction R13308. No gene is listed for this step.

[Further reactions]
  L-Glutamate <=> Ammonia. L-Glutamate + NAD+ + H2O <=> 2-Oxoglutarate + Ammonia + NADH + H+ (R00243, EC 1.4.1.2). Catalysed by glutamate dehydrogenase: NCF85_16335.
  L-Glutamate <=> Ammonia. L-Glutamate + NADP+ + H2O <=> 2-Oxoglutarate + Ammonia + NADPH + H+ (R00248, EC 1.4.1.4). Catalysed by glutamate dehydrogenase (NADP+): gdhA (NCF85_04080).
  L-Glutamine => Ammonia. L-Glutamine + H2O <=> L-Glutamate + Ammonia (R00256, EC 3.5.1.2, 6.3.5.5). Catalysed by carbamoyl-phosphate synthase large subunit: carB, NCF85_07675; carbamoyl-phosphate synthase small subunit: carA; phosphoribosylformylglycinamidine synthase subunit PurQ / glutaminase: purQ (NCF85_02880).

[Modules complete in this genome]
  Ornithine biosynthesis, glutamate => ornithine (M00028)
  Arginine biosynthesis, ornithine => arginine (M00844)
